Glutathione biosynthesis in Atractosteus spatula

Class: Sulfur metabolism. Proteins placed by automatic annotation (unreviewed entries).

Sub-pathway: glutathione from L-cysteine and L-glutamate
Step 2 of 2: glutathione synthase (EC 6.3.2.3). Genes: Gss (GTO95_0001042, A0A8J7T6B0)
  gamma-L-glutamyl-L-cysteine + glycine + ATP = glutathione + ADP + phosphate + H(+) [RHEA:13557]
  gamma-L-glutamyl-(2S)-2-aminobutanoate + glycine + ATP = ophthalmate + ADP + phosphate + H(+) [RHEA:72075]

Not placed at a step:
Other members. Genes: Gclm (GTO95_0018630, A0A8J7NX45), Gclc (GTO95_0002417, A0A8J7NY58)
